L-threonine biosynthesis

Organism: Zea mays Ky21
Source: MaizeGDB_E2P2_Ky21 E2P2 pathway table (computationally predicted pathway/genome database)

Reaction steps:
1. L-homoserine + ATP => H+ + O-phospho-L-homoserine + ADP (EC 2.7.1.39; HOMOSERKIN-RXN)
   enzyme: homoserine kinase, encoded by Zm00031ab270470
2. O-phospho-L-homoserine + H2O => phosphate + L-threonine (EC 4.2.3.1; THRESYN-RXN)
   enzyme: threonine synthase, encoded by Zm00031ab038800, Zm00031ab038810, Zm00031ab069940, Zm00031ab091880, Zm00031ab105640, Zm00031ab105650, Zm00031ab161800, Zm00031ab306220

Genes (9): Zm00031ab270470, Zm00031ab038800, Zm00031ab038810, Zm00031ab069940, Zm00031ab091880, Zm00031ab105640, Zm00031ab105650, Zm00031ab161800, Zm00031ab306220

Identifier: HOMOSER-THRESYN-PWY
Pathway class: L-threonine Biosynthesis
Linked pathways: L-threonine -> L-isoleucine biosynthesis I (from threonine); L-homoserine -> L-homoserine biosynthesis
Evidence in the reference record: experimental

Summary (from the reference record of this pathway):
General Background: The amino-acid L-aspartate is central to the synthesis of several other amino-acids (see superpathway of lysine, threonine and methionine biosynthesis II), amongst those is L-threonine. Although the pathway presented here starts from L-homoserine, the branch point in aspartate metabolism leading to threonine is O-phospho-L-homoserine. The conversion of L-homoserine into L-threonine involves two enzymes: homoserine kinase and threonine synthase. Both of these steps are catalyzed in the chloroplast.
